Pathway: Phenylalanine metabolism - Neoundibacterium parvum
KEGG pathway upv00360
Organism: Neoundibacterium parvum (Prokaryotes > Bacteria > Betaproteobacteria > Neoundibacterium)
Derived from the reference map by orthology, which does not show that the pathway is active here.
Class: Metabolism > Amino acid metabolism

Reactions:
* 5-Carboxy-2-pentenoyl-CoA => (3S)-3-Hydroxyadipyl-CoA. 5-Carboxy-2-pentenoyl-CoA + H2O <=> (3S)-3-Hydroxyadipyl-CoA (R06942, EC 4.2.1.17). Catalysed by enoyl-CoA hydratase: EJN92_12455.
* Phenylpyruvate <=> L-Phenylalanine. L-Phenylalanine + 2-Oxoglutarate <=> Phenylpyruvate + L-Glutamate (R00694, EC 2.6.1.57, 2.6.1.9). Catalysed by histidinol-phosphate aminotransferase: EJN92_12175; aromatic-amino-acid transaminase: EJN92_01770, EJN92_16720.
* D-Phenylalanine => Phenylpyruvate. D-Phenylalanine + H2O + Quinone <=> Phenylpyruvate + Ammonia + Hydroquinone (R01374, EC 1.4.5.1). Catalysed by D-amino-acid dehydrogenase: EJN92_01075, EJN92_13590.
* Phenylpyruvate => 2-Hydroxyphenylacetate. Phenylpyruvate + Oxygen <=> 2-Hydroxyphenylacetate + CO2 (R01372, EC 1.13.11.27). Catalysed by 4-hydroxyphenylpyruvate dioxygenase: hppD (EJN92_05285).
* D-Phenylalanine <=> Phenylpyruvate. D-Phenylalanine + 2-Oxoglutarate <=> Phenylpyruvate + D-Glutamate (R01582, EC 2.6.1.21). Catalysed by D-alanine transaminase: EJN92_06040.
* L-Phenylalanine => N-Acetyl-L-phenylalanine. Acetyl-CoA + L-Phenylalanine <=> CoA + N-Acetyl-L-phenylalanine (R00693, EC 2.3.1.53). Catalysed by L-phenylalanine/L-methionine N-acetyltransferase: EJN92_15300.
* L-Phenylalanine => 2-Phenylacetamide. L-Phenylalanine + Oxygen <=> 2-Phenylacetamide + CO2 (R00698, EC 1.11.1.21). Catalysed by catalase-peroxidase: katG (EJN92_20460).
* L-Phenylalanine => L-Tyrosine. Tetrahydrobiopterin + L-Phenylalanine + Oxygen <=> Dihydrobiopterin + L-Tyrosine + H2O (R01795, EC 1.14.16.1). Catalysed by phenylalanine-4-hydroxylase: EJN92_05280.
